Serotonin biosynthesis in Coturnix japonica

Class: Aromatic compound metabolism. Proteins placed by automatic annotation (unreviewed entries).

Sub-pathway: serotonin from L-tryptophan
Step 1 of 2: tryptophan 5-monooxygenase (EC 1.14.16.4). Genes: TPH1 (A0A8C2TET2), TPH2 (A0A8C2U020)
  (6R)-L-erythro-5,6,7,8-tetrahydrobiopterin + L-tryptophan + O2 = 5-hydroxy-L-tryptophan + (4aS,6R)-4a-hydroxy-L-erythro-5,6,7,8-tetrahydrobiopterin [RHEA:16709]
